MapMan bin: Cytoskeleton organisation > microtubular network > Kinesin microtubule-based motor protein activities
Species: Elaeis guineensis
Database: MapMan bin assignment (PLAZA 5.0)
Identifier: 20.1.3
Parent bin: Cytoskeleton organisation > microtubular network
Child terms with annotated genes: Cytoskeleton organisation > microtubular network > Kinesin microtubule-based motor protein activities > motor protein (Kinesin-12) (5); Cytoskeleton organisation > microtubular network > Kinesin microtubule-based motor protein activities > motor protein (Kinesin-13) (5); Cytoskeleton organisation > microtubular network > Kinesin microtubule-based motor protein activities > motor protein (Kinesin-14) (19); Cytoskeleton organisation > microtubular network > Kinesin microtubule-based motor protein activities > motor protein (Kinesin-U) (4); Cytoskeleton organisation > microtubular network > Kinesin microtubule-based motor protein activities > motor protein (Kinesin-4) (3); Cytoskeleton organisation > microtubular network > Kinesin microtubule-based motor protein activities > motor protein (Kinesin-5) (6); Cytoskeleton organisation > microtubular network > Kinesin microtubule-based motor protein activities > motor protein (Kinesin-6) (1); Cytoskeleton organisation > microtubular network > Kinesin microtubule-based motor protein activities > motor protein (Kinesin-7) (8); Cytoskeleton organisation > microtubular network > Kinesin microtubule-based motor protein activities > motor protein (Kinesin-8) (2); Cytoskeleton organisation > microtubular network > Kinesin microtubule-based motor protein activities > motor protein (Kinesin-10) (3)

Cytoskeleton organisation > microtubular network > Kinesin microtubule-based motor protein activities > motor protein (Kinesin-12) (5):
p5.00_sc00170_p0039, p5.00_sc00246_p0022, p5.00_sc00403_p0003, p5.00_sc00665_p0002, p5.00_sc01454_p0003

Cytoskeleton organisation > microtubular network > Kinesin microtubule-based motor protein activities > motor protein (Kinesin-13) (5):
p5.00_sc00009_p0041 p5.00_sc00018_p0040 p5.00_sc00025_p0016 p5.00_sc00059_p0125 p5.00_sc00184_p0030

Cytoskeleton organisation > microtubular network > Kinesin microtubule-based motor protein activities > motor protein (Kinesin-14) (19):
p5.00_sc00059_p0045, p5.00_sc00009_p0080, p5.00_sc00211_p0011, p5.00_sc00269_p0011, p5.00_sc00059_p0046, p5.00_sc00070_p0026, p5.00_sc00001_p0148, p5.00_sc00032_p0032, p5.00_sc00002_p0302, p5.00_sc00022_p0083, p5.00_sc00016_p0189, p5.00_sc00068_p0105, p5.00_sc00033_p0169, p5.00_sc00135_p0009, p5.00_sc00020_p0122, p5.00_sc00026_p0039, p5.00_sc00005_p0304, p5.00_sc00092_p0043, p5.00_sc00025_p0064

Cytoskeleton organisation > microtubular network > Kinesin microtubule-based motor protein activities > motor protein (Kinesin-U) (4):
- p5.00_sc00115_p0017
- p5.00_sc00169_p0009
- p5.00_sc00115_p0018
- p5.00_sc00024_p0082

Cytoskeleton organisation > microtubular network > Kinesin microtubule-based motor protein activities > motor protein (Kinesin-4) (3):
p5.00_sc00005_p0126, p5.00_sc00037_p0079, p5.00_sc00335_p0005

Cytoskeleton organisation > microtubular network > Kinesin microtubule-based motor protein activities > motor protein (Kinesin-5) (6):
p5.00_sc00003_p0126, p5.00_sc00069_p0130, p5.00_sc00069_p0175, p5.00_sc00099_p0133, p5.00_sc00171_p0004, p5.00_sc00176_p0023

Cytoskeleton organisation > microtubular network > Kinesin microtubule-based motor protein activities > motor protein (Kinesin-6) (1):
p5.00_sc00002_p0009

Cytoskeleton organisation > microtubular network > Kinesin microtubule-based motor protein activities > motor protein (Kinesin-7) (8):
- p5.00_sc02125_p0001
- p5.00_sc00123_p0002
- p5.00_sc00002_p0275
- p5.00_sc00016_p0206
- p5.00_sc00016_p0221
- p5.00_sc00004_p0295
- p5.00_sc00008_p0059
- p5.00_sc00375_p0010

Cytoskeleton organisation > microtubular network > Kinesin microtubule-based motor protein activities > motor protein (Kinesin-8) (2):
p5.00_sc00029_p0039 p5.00_sc00008_p0209

Cytoskeleton organisation > microtubular network > Kinesin microtubule-based motor protein activities > motor protein (Kinesin-10) (3):
p5.00_sc00003_p0032, p5.00_sc00076_p0048, p5.00_sc00197_p0042
